AGORA2 Lactobacillus kefiranofaciens ZW3: Glutamate metabolism
Organism: Lactobacillus kefiranofaciens ZW3
3 reactions and 2 genes.
Reactions are grouped by the subsystem they have in other AGORA2 strains.

- D-Glutamate ⇌ L-glutamate in the cytoplasm. glutamate racemase (EC 5.1.1.3), encoded by WANG_RS00665.
- ATP + L-glutamate + Ammonium → ADP + L-glutamine + H+ + phosphate in the cytoplasm. Glutamine Synthetase (EC 6.3.1.2), encoded by WANG_RS01650.
- L-glutamate + H2O + NADP+ ⇌ 2-Oxoglutarate + H+ + NADPH + Ammonium in the cytoplasm. glutamate dehydrogenase (NADP) (EC 1.4.1.4), no gene assigned.